Exopolysaccharide biosynthesis - Barrientosiimonas endolithica
KEGG pathway bei00543
Organism: Barrientosiimonas endolithica (Prokaryotes > Bacteria > Actinomycetota > Barrientosiimonas)
Genes are placed on KEGG's reference pathway by orthology. The organism may not use every step.
Class: Metabolism > Glycan biosynthesis and metabolism

Extracellular polysaccharides or exopolysaccharides (EPS) are diverse macromolecules synthesized by microorganisms and secreted into the surrounding environment. Major parts of biofilms for bacterial communities are formed by exopolysaccharides, such as colonic acid, alginate, Psl polysaccharide, poly-N-acetyl-glucosamine and vibrio polysaccharide. Other examples of EPSs include amylovoran and stewartan in plant-pathogenic bacteria, as well as industrially used xanthan.

Genes
- GCM100_08920: undecaprenyl-phosphate alpha-N-acetylglucosaminyl 1-phosphate transferase [K02851; EC 2.7.8.33, 2.7.8.35]
- GCM100_00870: serine acetyltransferase [K00640; EC 2.3.1.30]
